L-cysteine biosynthesis in Cyclobacterium marinum DSM 745

Class: Amino-acid biosynthesis. Proteins placed by automatic annotation (unreviewed entries).

Sub-pathway: L-cysteine from L-homocysteine and L-serine
Step 1 of 2: cystathionine beta-synthase (EC 4.2.1.22). Genes: Cycma_2820 (G0J1B9)
  L-homocysteine + L-serine = L,L-cystathionine + H2O [RHEA:10112]

Sub-pathway: L-cysteine from L-serine
Step 2 of 2: cysteine synthase (EC 2.5.1.47). Genes: Cycma_2623 (G0IXD7)
  O-acetyl-L-serine + hydrogen sulfide = L-cysteine + acetate [RHEA:14829]

Not placed at a step:
Other members. Genes: Cycma_2622 (G0IXD6)
